A KEGG organism pathway
Organism: Theileria equi (Eukaryotes > Protists > Alveolates > Apicomplexans)
Genes are placed on KEGG's reference pathway by orthology. The organism may not use every step.

## Reaction sequence 1 (genes listed for only part of it)
(1) D-Glyceraldehyde 3-phosphate + Pyruvate <=> 1-Deoxy-D-xylulose 5-phosphate. Pyruvate + D-Glyceraldehyde 3-phosphate <=> 1-Deoxy-D-xylulose 5-phosphate + CO2 (R05636, EC 2.2.1.7). Catalysed by 1-deoxy-D-xylulose-5-phosphate synthase: BEWA_002690.
(2) 1-Deoxy-D-xylulose 5-phosphate => 2-C-Methyl-D-erythritol 4-phosphate. 2-C-Methyl-D-erythritol 4-phosphate + NADP+ <=> 1-Deoxy-D-xylulose 5-phosphate + NADPH + H+ (R05688, EC 1.1.1.267). Catalysed by 1-deoxy-D-xylulose-5-phosphate reductoisomerase: BEWA_017980.
(3) 2-C-Methyl-D-erythritol 4-phosphate => 4-(Cytidine 5'-diphospho)-2-C-methyl-D-erythritol. Reaction R05633. No gene is listed for this step.
(4) 4-(Cytidine 5'-diphospho)-2-C-methyl-D-erythritol => 2-Phospho-4-(cytidine 5'-diphospho)-2-C-methyl-D-erythritol. 4-(Cytidine 5'-diphospho)-2-C-methyl-D-erythritol + ATP <=> 2-Phospho-4-(cytidine 5'-diphospho)-2-C-methyl-D-erythritol + ADP (R05634, EC 2.7.1.148). Catalysed by 4-diphosphocytidyl-2-C-methyl-D-erythritol kinase: BEWA_024720.
(5) 2-Phospho-4-(cytidine 5'-diphospho)-2-C-methyl-D-erythritol => 2-C-Methyl-D-erythritol 2,4-cyclodiphosphate. 2-Phospho-4-(cytidine 5'-diphospho)-2-C-methyl-D-erythritol <=> 2-C-Methyl-D-erythritol 2,4-cyclodiphosphate + CMP (R05637, EC 4.6.1.12). Catalysed by 2-C-methyl-D-erythritol 2,4-cyclodiphosphate synthase: BEWA_014460.
(6) 2-C-Methyl-D-erythritol 2,4-cyclodiphosphate => 1-Hydroxy-2-methyl-2-butenyl 4-diphosphate. 2-C-Methyl-D-erythritol 2,4-cyclodiphosphate + 2 Reduced ferredoxin <=> 1-Hydroxy-2-methyl-2-butenyl 4-diphosphate + H2O + 2 Oxidized ferredoxin (R08689, EC 1.17.7.1). Catalysed by (E)-4-hydroxy-3-methylbut-2-enyl-diphosphate synthase: BEWA_024900. Alternatively: 1-Hydroxy-2-methyl-2-butenyl 4-diphosphate + H2O + Oxidized flavodoxin <=> 2-C-Methyl-D-erythritol 2,4-cyclodiphosphate + Reduced flavodoxin (R10859, EC 1.17.7.3). Catalysed by (E)-4-hydroxy-3-methylbut-2-enyl-diphosphate synthase: BEWA_024900.
(7) 1-Hydroxy-2-methyl-2-butenyl 4-diphosphate => Isopentenyl diphosphate. 1-Hydroxy-2-methyl-2-butenyl 4-diphosphate + 2 Reduced ferredoxin + 2 H+ <=> Isopentenyl diphosphate + 2 Oxidized ferredoxin + H2O (R05884, EC 1.17.7.4). Catalysed by 4-hydroxy-3-methylbut-2-en-1-yl diphosphate reductase: BEWA_053100.
(8) Isopentenyl diphosphate <=> Dimethylallyl diphosphate. Reaction R01123. No gene is listed for this step.

## Reaction sequence 2 (genes listed for only part of it)
(1) Dimethylallyl diphosphate + Isopentenyl diphosphate => Geranyl diphosphate. Dimethylallyl diphosphate + Isopentenyl diphosphate <=> Diphosphate + Geranyl diphosphate (R01658, EC 2.5.1.1). Catalysed by farnesyl diphosphate synthase: BEWA_045000; geranyl diphosphate synthase: BEWA_015710.
(2) Geranyl diphosphate + Isopentenyl diphosphate => trans,trans-Farnesyl diphosphate. Geranyl diphosphate + Isopentenyl diphosphate <=> Diphosphate + trans,trans-Farnesyl diphosphate (R02003, EC 2.5.1.10). Catalysed by farnesyl diphosphate synthase: BEWA_045000.
(3) trans,trans-Farnesyl diphosphate + Isopentenyl diphosphate => Geranylgeranyl diphosphate. Reaction R02061. No gene is listed for this step.

## Further reactions
* Acetyl-CoA <=> Acetoacetyl-CoA. 2 Acetyl-CoA <=> CoA + Acetoacetyl-CoA (R00238, EC 2.3.1.9). Catalysed by acetyl-CoA C-acetyltransferase: BEWA_002450.
* 1-Hydroxy-2-methyl-2-butenyl 4-diphosphate => Dimethylallyl diphosphate. Dimethylallyl diphosphate + 2 Oxidized ferredoxin + H2O <=> 1-Hydroxy-2-methyl-2-butenyl 4-diphosphate + 2 Reduced ferredoxin + 2 H+ (R08210, EC 1.17.7.4). Catalysed by 4-hydroxy-3-methylbut-2-en-1-yl diphosphate reductase: BEWA_053100.
* trans,trans-Farnesyl diphosphate => ditrans,polycis-Polyprenyl diphosphate. trans,trans-Farnesyl diphosphate + n Isopentenyl diphosphate <=> ditrans,polycis-Polyprenyl diphosphate + n Diphosphate (R05556, EC 2.5.1.87). Catalysed by ditrans,polycis-polyprenyl diphosphate synthase: BEWA_013690.
* trans,trans-Farnesyl diphosphate => S-Farnesyl protein. trans,trans-Farnesyl diphosphate + Protein-cysteine <=> S-Farnesyl protein + Diphosphate (R09844, EC 2.5.1.58). Catalysed by protein farnesyltransferase subunit beta: BEWA_027850; protein farnesyltransferase/geranylgeranyltransferase type-1 subunit alpha: BEWA_052690.
* S-Farnesyl protein => Protein C-terminal S-farnesyl-L-cysteine. S-Farnesyl protein + H2O <=> Protein C-terminal S-farnesyl-L-cysteine + Peptide (R09845, EC 3.4.24.84). Catalysed by STE24 endopeptidase: BEWA_034810.

The pathway described above: Terpenoid backbone biosynthesis - Theileria equi
KEGG pathway beq00900
Class: Metabolism > Metabolism of terpenoids and polyketides

Terpenoids, also known as isoprenoids, are a large class of natural products consisting of isoprene (C5) units. There are two biosynthetic pathways, the mevalonate pathway and the non-mevalonate pathway or the MEP/DOXP pathway, for the terpenoid building blocks: isopentenyl diphosphate (IPP) and dimethylallyl diphosphate (DMAPP). The action of prenyltransferases then generates higher-order building blocks: geranyl diphosphate (GPP), farsenyl diphosphate (FPP), and geranylgeranyl diphosphate (GGPP), which are the precursors of monoterpenoids (C10), sesquiterpenoids (C15), and diterpenoids (C20), respectively. Condensation of these building blocks gives rise to the precursors of sterols (C30) and carotenoids (C40). The MEP/DOXP pathway is absent in higher animals and fungi, but in green plants the MEP/DOXP and mevalonate pathways co-exist in separate cellular compartments. The MEP/DOXP pathway, operating in the plastids, is responsible for the formation of essential oil monoterpenes and linalyl acetate, some sesquiterpenes, diterpenes, and carotenoids and phytol. The mevalonate pathway, operating in the cytosol, gives rise to triterpenes, sterols, and most sesquiterpenes.
